# Alanine, aspartate and glutamate metabolism - Pseudomonas triclosanedens
KEGG pathway ptrl00250
Organism: Pseudomonas triclosanedens (Prokaryotes > Bacteria > other Gammaproteobacteria > Pseudomonas)
Genes are placed on KEGG's reference pathway by orthology. The organism may not use every step.
Only part of this genome's gene assignments is listed here.
Class: Metabolism > Amino acid metabolism

## Reactions
  4-Aminobutanoate <=> Succinate semialdehyde. 4-Aminobutanoate + 2-Oxoglutarate <=> Succinate semialdehyde + L-Glutamate (R01648, EC 2.6.1.19). Catalysed by 5-aminovalerate/4-aminobutyrate aminotransferase: gabT (OU419_01585).
  Succinate semialdehyde => Succinate. Succinate semialdehyde + NAD+ + H2O <=> Succinate + NADH + H+ (R00713, EC 1.2.1.16, 1.2.1.24). Catalysed by succinate-semialdehyde dehydrogenase / glutarate-semialdehyde dehydrogenase: gabD (OU419_01580), OU419_07455; succinate-semialdehyde dehydrogenase: OU419_12735.
  Succinate semialdehyde => Succinate. Succinate semialdehyde + NADP+ + H2O <=> Succinate + NADPH + H+ (R00714, EC 1.2.1.16, 1.2.1.79). Catalysed by succinate-semialdehyde dehydrogenase / glutarate-semialdehyde dehydrogenase: gabD, OU419_07455; succinate-semialdehyde dehydrogenase: OU419_12735.
  L-Glutamate <=> Ammonia + 2-Oxoglutarate. L-Glutamate + NAD+ + H2O <=> 2-Oxoglutarate + Ammonia + NADH + H+ (R00243, EC 1.4.1.2). Catalysed by glutamate dehydrogenase: OU419_19865.
  L-Glutamate <=> Ammonia + 2-Oxoglutarate. L-Glutamate + NADP+ + H2O <=> 2-Oxoglutarate + Ammonia + NADPH + H+ (R00248, EC 1.4.1.13, 1.4.1.4). Catalysed by glutamate dehydrogenase (NADP+): gdhA (OU419_04730); glutamate synthase (NADPH) large chain: gltB (OU419_26090); glutamate synthase (NADPH) small chain: OU419_26085.
  L-Glutamine + 2-Oxoglutarate => L-Glutamate. 2 L-Glutamate + NADP+ <=> L-Glutamine + 2-Oxoglutarate + NADPH + H+ (R00114, EC 1.4.1.13). Catalysed by glutamate synthase (NADPH) large chain: gltB; glutamate synthase (NADPH) small chain: OU419_26085.
  L-Glutamate => L-Glutamine. ATP + L-Glutamate + Ammonia <=> ADP + Orthophosphate + L-Glutamine (R00253, EC 6.3.1.2). Catalysed by glutamine synthetase: OU419_02775, OU419_09735, OU419_10330, OU419_18285, glnA (OU419_26455), OU419_27275, OU419_27285, OU419_28370.
  L-Glutamine => Ammonia + L-Glutamate. L-Glutamine + H2O <=> L-Glutamate + Ammonia (R00256, EC 6.3.5.5). Catalysed by carbamoyl-phosphate synthase large subunit: carB (OU419_24275); carbamoyl-phosphate synthase small subunit: carA (OU419_24285).
  L-Glutamine => Carbamoyl phosphate. 2 ATP + L-Glutamine + HCO3- + H2O <=> 2 ADP + Orthophosphate + L-Glutamate + Carbamoyl phosphate (R00575, EC 6.3.5.5). Catalysed by carbamoyl-phosphate synthase large subunit: carB; carbamoyl-phosphate synthase small subunit: carA.
  2-Oxoglutaramate => 2-Oxoglutarate. 2-Oxoglutaramate + H2O <=> 2-Oxoglutarate + Ammonia (R00269, EC 3.5.1.3). Catalysed by omega-amidase: OU419_22025.
  L-Glutamine => D-Glucosamine 6-phosphate. L-Glutamine + D-Fructose 6-phosphate <=> L-Glutamate + D-Glucosamine 6-phosphate (R00768, EC 2.6.1.16). Catalysed by glutamine---fructose-6-phosphate transaminase (isomerizing): glmS (OU419_01000).
  L-Glutamine => 5-Phosphoribosylamine. 5-Phosphoribosylamine + Diphosphate + L-Glutamate <=> L-Glutamine + 5-Phospho-alpha-D-ribose 1-diphosphate + H2O (R01072, EC 2.4.2.14). Catalysed by amidophosphoribosyltransferase: purF (OU419_20035).
  (S)-1-Pyrroline-5-carboxylate <=> L-Glutamate. (S)-1-Pyrroline-5-carboxylate + NAD+ + 2 H2O <=> L-Glutamate + NADH + H+ (R00707, EC 1.2.1.88). Catalysed by RHH-type transcriptional regulator, proline utilization regulon repressor / proline dehydrogenase / delta 1-pyrroline-5-carboxylate dehydrogenase: putA (OU419_12390).
  (S)-1-Pyrroline-5-carboxylate <=> L-Glutamate. (S)-1-Pyrroline-5-carboxylate + NADP+ + 2 H2O <=> L-Glutamate + NADPH + H+ (R00708, EC 1.2.1.88). Catalysed by RHH-type transcriptional regulator, proline utilization regulon repressor / proline dehydrogenase / delta 1-pyrroline-5-carboxylate dehydrogenase: putA.
  L-Alanine <=> Pyruvate. L-Alanine + 2-Oxoglutarate <=> Pyruvate + L-Glutamate (R00258, EC 2.6.1.2). Catalysed by alanine-synthesizing transaminase: OU419_18965.
  2-Oxosuccinamate => Oxaloacetate. 2-Oxosuccinamate + H2O <=> Oxaloacetate + Ammonia (R00348, EC 3.5.1.3). Catalysed by omega-amidase: OU419_22025.
  L-Aspartate <=> Oxaloacetate. L-Aspartate + 2-Oxoglutarate <=> Oxaloacetate + L-Glutamate (R00355, EC 2.6.1.1). Catalysed by aspartate aminotransferase: OU419_20455.
  L-Aspartate => Oxaloacetate. L-Aspartate + H2O + Oxygen <=> Oxaloacetate + Ammonia + Hydrogen peroxide (R00357, EC 1.4.3.16). Catalysed by L-aspartate oxidase: nadB (OU419_07110).
  L-Asparagine => L-Aspartate. L-Asparagine + H2O <=> L-Aspartate + Ammonia (R00485, EC 3.5.1.1). Catalysed by L-asparaginase: OU419_13460.
  L-Aspartate => Fumarate. L-Aspartate <=> Fumarate + Ammonia (R00490, EC 4.3.1.1). Catalysed by aspartate ammonia-lyase: OU419_28060.
  L-Aspartate <=> L-Asparagine. ATP + L-Aspartate + L-Glutamine + H2O <=> AMP + Diphosphate + L-Asparagine + L-Glutamate (R00578, EC 6.3.5.4). Catalysed by asparagine synthase (glutamine-hydrolysing): OU419_09135.
  L-Aspartate => N6-(1,2-Dicarboxyethyl)-AMP. GTP + IMP + L-Aspartate <=> GDP + Orthophosphate + N6-(1,2-Dicarboxyethyl)-AMP (R01135, EC 6.3.4.4). Catalysed by adenylosuccinate synthase: OU419_25590.
  N6-(1,2-Dicarboxyethyl)-AMP => Fumarate. N6-(1,2-Dicarboxyethyl)-AMP <=> Fumarate + AMP (R01083, EC 4.3.2.2). Catalysed by adenylosuccinate lyase: purB (OU419_17135).
  L-Aspartate => N-Carbamoyl-L-aspartate. Carbamoyl phosphate + L-Aspartate <=> Orthophosphate + N-Carbamoyl-L-aspartate (R01397, EC 2.1.3.2). Catalysed by aspartate carbamoyltransferase catalytic subunit: OU419_02240.
  L-Aspartate => N-(L-Arginino)succinate. ATP + L-Citrulline + L-Aspartate <=> AMP + Diphosphate + N-(L-Arginino)succinate (R01954, EC 6.3.4.5). Catalysed by argininosuccinate synthase: OU419_07565.
  N-(L-Arginino)succinate => Fumarate. N-(L-Arginino)succinate <=> Fumarate + L-Arginine (R01086, EC 4.3.2.1). Catalysed by argininosuccinate lyase: argH (OU419_01600).
